Gut microbiome atlas model msp_1105: Cysteine and methionine metabolism
Organism: unclassified Oscillospiraceae (metagenomic species pangenome msp_1105)
16 reactions.
The model file names no subsystems; reactions are grouped by the subsystem or pathway that their identifiers have in BiGG, VMH, KEGG or MetaCyc, so a group may be only a fragment of its pathway.

1. serine O-acetyltransferase, EC 2.3.1.30
   Acetyl-CoA + L-Serine -> CoA + O-Acetyl-L-serine  (cytosol)

2. O3-Acetyl-L-serine acetate-lyase (adding hydrogen sulfide), EC 2.5.1.47, 2.5.1.65, 4.2.99.8
   H2S + O-Acetyl-L-serine -> Acetate + H+ + L-Cysteine  (cytosol)

3. O-Acetyl-L-homoserine succinate-lyase (adding cysteine), EC 2.5.1.49, 4.2.99.9
   L-Cysteine + O-Acetyl-L-homoserine <-> Acetate + Cystathionine  (cytosol)

4. L-Cysteine L-homocysteine-lyase (deaminating), EC 4.1.99.1, 4.4.1.1, 4.4.1.8
   H2O + L-Cysteine -> NH3 + Pyruvate + H2S  (cytosol)

5. L-Cystine Lysteine-lyase (deaminating), EC 4.4.1.1, 4.4.1.8
   H2O + L-Cystine <-> NH3 + Pyruvate + Thiocysteine  (cytosol)

6. L-Cysteine:oxygen oxidoreductase, EC 1.13.11.20
   O2 + L-Cysteine -> H+ + 3-Sulfinoalanine  (cytosol)

7. L-Cysteine:2-oxoglutarate aminotransferase, EC 2.6.1.3, 2.6.1.1
   2-Oxoglutarate + L-Cysteine <-> L-Glutamate + Mercaptopyruvate  (cytosol)

8. L-Cysteate:2-oxoglutarate aminotransferase, EC 2.6.1.1
   2-Oxoglutarate + L-Cysteate <-> L-Glutamate + 3-Sulfopyruvate  (cytosol)

9. 3-Sulfino-L-alanine:2-oxoglutarate aminotransferase, EC 2.6.1.1
   L-Glutamate + 3-Sulfinopyruvate -> 2-Oxoglutarate + 3-Sulfinoalanine  (cytosol)

10. 3-Mercaptolactate:NAD+ oxidoreductase, EC 1.1.1.27
   NADH + H+ + Mercaptopyruvate -> NAD + 3-Mercaptolactate  (cytosol)

11. L-Serine hydro-lyase (deaminating), EC 4.3.1.17
   L-Serine <-> H2O + Dehydroalanine  (cytosol)

12. 5-Methyltetrahydrofolate:L-homocysteine S-methyltransferase, EC 2.1.1.13, 2.1.1.14
   5-Methyltetrahydrofolate + Homocysteine -> L-Methionine + Tetrahydrofolate  (cytosol)

13. ATP:L-methione S-adenosyltransferase, EC 2.5.1.6
   H2O + ATP + L-Methionine <-> Phosphate + PPi + S-Adenosyl-L-methionine  (cytosol)

14. S-Adenosyl-L-methionine:DNA (cytosine-5-)-methyltransferase, EC 2.1.1.37
   S-Adenosyl-L-methionine + DNA cytosine -> S-Adenosyl-homocysteine + H+ + DNA 5-methylcytosine  (cytosol)

15. S-Adenosyl-L-homocysteine homocysteinylribohydrolase, EC 3.2.2.9
   H2O + S-Adenosyl-homocysteine <-> Adenine + S-Ribosylhomocysteine  (cytosol)

16. L-cysteate bisulfite-lyase (deaminating), EC 4.4.1.25
   H2O + L-Cysteate -> NH3 + Pyruvate + Sulfite  (cytosol)